A KEGG organism pathway
Organism: Halorussus salilacus (Prokaryotes > Archaea > Methanobacteriota > Halorussus)
Genes are placed on KEGG's reference pathway by orthology. The organism may not use every step.

## Reactions
L-Tyrosine <=> 3-(4-Hydroxyphenyl)pyruvate. L-Tyrosine + 2-Oxoglutarate <=> 3-(4-Hydroxyphenyl)pyruvate + L-Glutamate (R00734, EC 2.6.1.1, 2.6.1.9). Catalysed by aspartate aminotransferase: NGM10_01745, NGM10_03290, NGM10_03725; histidinol-phosphate aminotransferase: hisC (NGM10_00825).
Prephenate => 3-(4-Hydroxyphenyl)pyruvate. Prephenate + NAD+ <=> 3-(4-Hydroxyphenyl)pyruvate + CO2 + NADH + H+ (R01728, EC 1.3.1.12). Catalysed by prephenate dehydrogenase: NGM10_00180.

Name of this pathway: Novobiocin biosynthesis - Halorussus salilacus
KEGG pathway hayc00401
Class: Metabolism > Biosynthesis of other secondary metabolites
